1-deoxy-D-xylulose 5-phosphate biosynthesis in Nanchangia anserum

Class: Metabolic intermediate biosynthesis. Proteins placed by automatic annotation (unreviewed entries).

Sub-pathway: 1-deoxy-D-xylulose 5-phosphate from D-glyceraldehyde 3-phosphate and pyruvate
Step 1 of 1: 1-deoxy-D-xylulose-5-phosphate synthase (EC 2.2.1.7). Genes: dxs (H8R10_00995, A0A8I0GEZ0)
  D-glyceraldehyde 3-phosphate + pyruvate + H(+) = 1-deoxy-D-xylulose 5-phosphate + CO2 [RHEA:12605]
